NAD(+) biosynthesis in Nakamurella aerolata

Class: Cofactor biosynthesis. Proteins placed by automatic annotation (unreviewed entries).

Sub-pathway: iminoaspartate from L-aspartate (oxidase route)
Step 1 of 1: L-aspartate oxidase (EC 1.4.3.16). Genes: HKD39_02600 (A0A849A3I5)
  L-aspartate + O2 = iminosuccinate + H2O2 [RHEA:25876]

Sub-pathway: nicotinate D-ribonucleotide from nicotinate
Step 1 of 1: nicotinate phosphoribosyltransferase (EC 6.3.4.21). Genes: HKD39_16310 (A0A849ADH9)
  5-phospho-alpha-D-ribose 1-diphosphate + nicotinate + ATP + H2O = nicotinate beta-D-ribonucleotide + ADP + phosphate + diphosphate [RHEA:36163]

Sub-pathway: quinolinate from L-kynurenine
Step 2 of 3: kynureninase (EC 3.7.1.3). Genes: HKD39_01695 (A0A849A513)
  3-hydroxy-L-kynurenine + H2O = 3-hydroxyanthranilate + L-alanine + H(+) [RHEA:25143]
  L-kynurenine + H2O = anthranilate + L-alanine + H(+) [RHEA:16813]

Sub-pathway: nicotinate D-ribonucleotide from quinolinate
Step 1 of 1: nicotinate-nucleotide diphosphorylase (carboxylating) (EC 2.4.2.19). Genes: HKD39_02595 (A0A849A4R0)
  nicotinate beta-D-ribonucleotide + CO2 + diphosphate = quinolinate + 5-phospho-alpha-D-ribose 1-diphosphate + 2 H(+) [RHEA:12733]

Sub-pathway: deamido-NAD(+) from nicotinate D-ribonucleotide
Step 1 of 1: nicotinate-nucleotide adenylyltransferase (EC 2.7.7.18). Genes: nadD (HKD39_12690, A0A849ABM8)
  nicotinate beta-D-ribonucleotide + ATP + H(+) = deamido-NAD(+) + diphosphate [RHEA:22860]

Sub-pathway: NAD(+) from deamido-NAD(+) (L-Gln route)
Step 1 of 1: NAD(+) synthase (glutamine-hydrolyzing) (EC 6.3.5.1). Genes: nadE (HKD39_07595, A0A849A6A2)
  deamido-NAD(+) + L-glutamine + ATP + H2O = L-glutamate + AMP + diphosphate + NAD(+) + H(+) [RHEA:24384]

Not placed at a step:
Other members. Genes: nadA (HKD39_02605, A0A849A699)
